L-serine biosynthesis in Zootermopsis nevadensis

Class: Amino-acid biosynthesis. Proteins placed by automatic annotation (unreviewed entries).

Sub-pathway: L-serine from 3-phospho-D-glycerate
Step 1 of 3: phosphoglycerate dehydrogenase (EC 1.1.1.95). Genes: L798_08205 (A0A067RD67)
  (2R)-3-phosphoglycerate + NAD(+) = 3-phosphooxypyruvate + NADH + H(+) [RHEA:12641]
Step 2 of 3: phosphoserine transaminase (EC 2.6.1.52). Genes: L798_06206 (A0A067RGP0)
  O-phospho-L-serine + 2-oxoglutarate = 3-phosphooxypyruvate + L-glutamate [RHEA:14329]
  4-(phosphooxy)-L-threonine + 2-oxoglutarate = (R)-3-hydroxy-2-oxo-4-phosphooxybutanoate + L-glutamate [RHEA:16573]

Not placed at a step:
Other members. Genes: L798_12985 (A0A067R3T4)
